LPS lipid A biosynthesis in Affinirhizobium rhizoryzae

Class: Bacterial outer membrane biogenesis. Proteins placed by automatic annotation (unreviewed entries).

Member: UDP-N-acetylglucosamine diphosphorylase (EC 2.7.7.23); glucosamine-1-phosphate N-acetyltransferase (EC 2.3.1.157). Genes: glmU (GGQ72_000750, A0A7W6LDI2)
  N-acetyl-alpha-D-glucosamine 1-phosphate + UTP + H(+) = UDP-N-acetyl-alpha-D-glucosamine + diphosphate [RHEA:13509]
  alpha-D-glucosamine 1-phosphate + acetyl-CoA = N-acetyl-alpha-D-glucosamine 1-phosphate + CoA + H(+) [RHEA:13725]
Member: UDP-3-O-(3-hydroxymyristoyl)glucosamine N-acyltransferase (EC 2.3.1.191). Genes: lpxD (GGQ72_000565, A0A7W6LCU1)
  a UDP-3-O-[(3R)-3-hydroxyacyl]-alpha-D-glucosamine + a (3R)-hydroxyacyl-[ACP] = a UDP-2-N,3-O-bis[(3R)-3-hydroxyacyl]-alpha-D-glucosamine + holo-[ACP] + H(+) [RHEA:53836]
